Acetyl-CoA biosynthesis in Mariprofundus ferrinatatus

Class: Metabolic intermediate biosynthesis. Proteins placed by automatic annotation (unreviewed entries).

Sub-pathway: acetyl-CoA from acetate
Step 1 of 2: acetate kinase (EC 2.7.2.1). Genes: ackA (Ga0123462_1645, A0A2K8L5J3)
  acetate + ATP = acetyl phosphate + ADP [RHEA:11352]
Step 2 of 2: phosphate acetyltransferase (EC 2.3.1.8). Genes: Ga0123462_1644 (A0A2K8L5Y0)
  acetyl-CoA + phosphate = acetyl phosphate + CoA [RHEA:19521]
